Organism: Candidatus Undinarchaeum marinum. Proteins placed by automatic annotation (unreviewed entries).

Other members. Genes: mvk (H1011_00480, A0A832UXW5)

Pathway: isopentenyl diphosphate biosynthesis via mevalonate pathway (isoprenoid biosynthesis) in Candidatus Undinarchaeum marinum.
